Lipoprotein biosynthesis (diacylglyceryl transfer) in Streptomyces cahuitamycinicus

Class: Protein modification. Proteins placed by automatic annotation (unreviewed entries).

Member: phosphatidylglycerol--prolipoprotein diacylglyceryl transferase (EC 2.5.1.145). Genes: lgt (C1J00_30865, A0A2N8THQ9)
  L-cysteinyl-[prolipoprotein] + a 1,2-diacyl-sn-glycero-3-phospho-(1'-sn-glycerol) = an S-1,2-diacyl-sn-glyceryl-L-cysteinyl-[prolipoprotein] + sn-glycerol 1-phosphate + H(+) [RHEA:56712]
